Pathway: Biotin metabolism - Kwoniella pini
KEGG pathway kpin00780
Organism: Kwoniella pini (Eukaryotes > Fungi > Basidiomycetes > Tremellomycetes)
Derived from the reference map by orthology, which does not show that the pathway is active here.
Class: Metabolism > Metabolism of cofactors and vitamins

Biotin (vitamin H or vitamin B7) is the essential cofactor of biotin-dependent carboxylases, such as pyruvate carboxylase and acetyl-CoA carboxylase. Mammals cannot synthesize biotin, while in bacteria, fungi, and plants it is synthesized from pimelate thioester through different pathways. In E. coli and many organisms, pimelate thioester is derived from malonyl-ACP. The pathway starts with the methylation to malonyl-ACP methyl ester, followed by the fatty acid chain elongation cycle to form pimeloyl-ACP methyl ester, which is then demethylated to form pimeloyl-ACP. Pimeloyl-ACP is converted to biotin through the final four steps in the biotin bicyclic ring assembly, which are conserved among biotin-producing organisms. In B. subtilis, biotin is derived from pimeloyl-ACP formed by oxidative cleavage of long-chain acyl-ACPs. Some bacteria synthesize biotin from pimeloyl-CoA derived from pimelate. Biotin is covalently attached to biotin-dependent carboxylase by biotin protein ligase, also known as holocarboxylase synthase in mammals, to form an active holocarboxylase. After degradation of the biotinylated carboxylase into biocytin, it is further degraded by biotinidase to release free biotin, which is recycled in holocarboxylase synthesis. Biotin is catabolized by beta-oxidation of the valeric acid side chain or oxidation of sulfur in the heterocyclic ring.

Biotin biosynthesis, pimeloyl-ACP/CoA => biotin (module M00123, complete in this genome)
1) Pimeloyl-[acyl-carrier protein] => 8-Amino-7-oxononanoate. Pimeloyl-[acyl-carrier protein] + L-Alanine <=> 8-Amino-7-oxononanoate + Acyl-carrier protein + CO2 (R10124, EC 2.3.1.47). Catalysed by 8-amino-7-oxononanoate synthase: I206_104194 (30172600).
2) New starting compound: Pimeloyl-CoA => 8-Amino-7-oxononanoate. Pimeloyl-CoA + L-Alanine <=> 8-Amino-7-oxononanoate + CoA + CO2 (R03210, EC 2.3.1.47). Catalysed by 8-amino-7-oxononanoate synthase: I206_104194.
3) 8-Amino-7-oxononanoate => 7,8-Diaminononanoate. S-Adenosyl-L-methionine + 8-Amino-7-oxononanoate <=> S-Adenosyl-4-methylthio-2-oxobutanoate + 7,8-Diaminononanoate (R03231, EC 2.6.1.62). Catalysed by bifunctional dethiobiotin synthetase / spermidine---8-amino-7-oxononanoate transaminase: I206_103635 (30169732).
4) 7,8-Diaminononanoate => Dethiobiotin. ATP + 7,8-Diaminononanoate + CO2 <=> ADP + Orthophosphate + Dethiobiotin (R03182, EC 6.3.3.3). Catalysed by bifunctional dethiobiotin synthetase / spermidine---8-amino-7-oxononanoate transaminase: I206_103635.
5) Dethiobiotin => Biotin. Dethiobiotin + Sulfur donor + 2 S-Adenosyl-L-methionine + 2 e- + 2 H+ <=> Biotin + 2 L-Methionine + 2 5'-Deoxyadenosine (R01078, EC 2.8.1.6). Catalysed by biotin synthase: I206_107266 (30173558).

Further reactions
- 8-Amino-7-(carboxyamino)nonanoate => Dethiobiotin. 8-Amino-7-(carboxyamino)nonanoate + ATP <=> Dethiobiotin + ADP + Orthophosphate (R12934, EC 6.3.3.3). Catalysed by bifunctional dethiobiotin synthetase / spermidine---8-amino-7-oxononanoate transaminase: I206_103635.
- 8-Amino-7-oxononanoate => 7,8-Diaminononanoate. Spermidine + 8-Amino-7-oxononanoate <=> N-(3-Aminopropyl)-4-aminobutanal + 7,8-Diaminononanoate (R13517, EC 2.6.1.127). Catalysed by bifunctional dethiobiotin synthetase / spermidine---8-amino-7-oxononanoate transaminase: I206_103635.
- Biotin => Biotinyl-5'-AMP. ATP + Biotin <=> Diphosphate + Biotinyl-5'-AMP (R01074, EC 6.3.4.10, 6.3.4.11, 6.3.4.15, 6.3.4.9). Catalysed by biotin---protein ligase: I206_102551 (30171270).
- Biotinyl-5'-AMP => Holo-[carboxylase]. Biotinyl-5'-AMP + Apo-[carboxylase] <=> AMP + Holo-[carboxylase] (R05145, EC 6.3.4.10, 6.3.4.11, 6.3.4.15, 6.3.4.9). Catalysed by biotin---protein ligase: I206_102551.

Modules complete in this genome
- Biotin biosynthesis, pimeloyl-ACP/CoA => biotin (M00123)
